# Folate transport and metabolism - Methanospirillum hungatei
KEGG pathway mhu04981
Organism: Methanospirillum hungatei (Prokaryotes > Archaea > Methanobacteriota > Methanospirillum)
Derived from the reference map by orthology, which does not show that the pathway is active here.
Class: Organismal Systems > Digestive system

## Genes
- Mhun_0818: 5-formyltetrahydrofolate cyclo-ligase [K01934; EC 6.3.3.2]
- Mhun_0023: serine hydroxymethyltransferase [K00600; EC 2.1.2.1]
- Mhun_1795: Thymidylate synthase-like protein [K00560; EC 2.1.1.45]
